Coenzyme A biosynthesis in Halococcus hamelinensis 100A6

Class: Cofactor biosynthesis. Proteins placed by automatic annotation (unreviewed entries).

Sub-pathway: CoA from (R)-pantothenate
Step 3 of 5: phosphopantothenoylcysteine decarboxylase (EC 4.1.1.36); phosphopantothenate--cysteine ligase (CTP) (EC 6.3.2.5). Genes: coaBC (C447_07083, M0M0Q7)
  N-[(R)-4-phosphopantothenoyl]-L-cysteine + H(+) = (R)-4'-phosphopantetheine + CO2 [RHEA:16793]
  (R)-4'-phosphopantothenate + L-cysteine + CTP = N-[(R)-4-phosphopantothenoyl]-L-cysteine + CMP + diphosphate + H(+) [RHEA:19397]
Step 4 of 5: pantetheine-phosphate adenylyltransferase (EC 2.7.7.3). Genes: coaD (C447_05737, M0M2V4)
  (R)-4'-phosphopantetheine + ATP + H(+) = 3'-dephospho-CoA + diphosphate [RHEA:19801]

Not placed at a step:
Member: 3-methyl-2-oxobutanoate hydroxymethyltransferase (EC 2.1.2.11). Genes: panB (C447_02832, M0M5L9)
  (6R)-5,10-methylene-5,6,7,8-tetrahydrofolate + 3-methyl-2-oxobutanoate + H2O = 2-dehydropantoate + (6S)-5,6,7,8-tetrahydrofolate [RHEA:11824]
Member: 2-dehydropantoate 2-reductase (EC 1.1.1.169). Genes: C447_03149 (M0M5A3)
  (R)-pantoate + NADP(+) = 2-dehydropantoate + NADPH + H(+) [RHEA:16233]
  (R)-pantoate + NAD(+) = 2-dehydropantoate + NADH + H(+) [RHEA:61292]
Member: 4-phosphopantoate--beta-alanine ligase (EC 6.3.2.36). Genes: C447_14831 (M0LSM8)
  (R)-4-phosphopantoate + beta-alanine + ATP = (R)-4'-phosphopantothenate + AMP + diphosphate + H(+) [RHEA:27930]
Member: pantoate kinase (EC 2.7.1.169). Genes: C447_14836 (M0LTT0)
  (R)-pantoate + ATP = (R)-4-phosphopantoate + ADP + H(+) [RHEA:28246]
Member: GTP-dependent dephospho-CoA kinase (EC 2.7.1.237). Genes: C447_16804 (M0LUR4)
  3'-dephospho-CoA + GTP = GDP + CoA + H(+) [RHEA:61156]
